Alanine, aspartate and glutamate metabolism - Methanoculleus receptaculi
KEGG pathway mrc00250
Organism: Methanoculleus receptaculi (Prokaryotes > Archaea > Methanobacteriota > Methanoculleus)
Genes are placed on KEGG's reference pathway by orthology. The organism may not use every step.
Class: Metabolism > Amino acid metabolism

[Reactions]
  L-Glutamate <=> Ammonia + 2-Oxoglutarate. L-Glutamate + NADP+ + H2O <=> 2-Oxoglutarate + Ammonia + NADPH + H+ (R00248, EC 1.4.1.13). Catalysed by glutamate synthase (NADPH) small chain: gltA (R6Y96_03920).
  L-Glutamine + 2-Oxoglutarate => L-Glutamate. 2 L-Glutamate + NADP+ <=> L-Glutamine + 2-Oxoglutarate + NADPH + H+ (R00114, EC 1.4.1.13). Catalysed by glutamate synthase (NADPH) small chain: gltA.
  L-Glutamate => L-Glutamine. ATP + L-Glutamate + Ammonia <=> ADP + Orthophosphate + L-Glutamine (R00253, EC 6.3.1.2). Catalysed by glutamine synthetase: R6Y96_01345, glnA (R6Y96_01960).
  L-Glutamine => Ammonia + L-Glutamate. L-Glutamine + H2O <=> L-Glutamate + Ammonia (R00256, EC 3.5.1.2, 6.3.5.5). Catalysed by carbamoyl-phosphate synthase large subunit: carB (R6Y96_07260); carbamoyl-phosphate synthase small subunit: carA (R6Y96_07265); phosphoribosylformylglycinamidine synthase subunit PurQ / glutaminase: purQ (R6Y96_08885).
  L-Glutamine => Carbamoyl phosphate. 2 ATP + L-Glutamine + HCO3- + H2O <=> 2 ADP + Orthophosphate + L-Glutamate + Carbamoyl phosphate (R00575, EC 6.3.5.5). Catalysed by carbamoyl-phosphate synthase large subunit: carB; carbamoyl-phosphate synthase small subunit: carA.
  L-Glutamine => D-Glucosamine 6-phosphate. L-Glutamine + D-Fructose 6-phosphate <=> L-Glutamate + D-Glucosamine 6-phosphate (R00768, EC 2.6.1.16). Catalysed by glutamine---fructose-6-phosphate transaminase (isomerizing): glmS (R6Y96_03635).
  L-Glutamine => 5-Phosphoribosylamine. 5-Phosphoribosylamine + Diphosphate + L-Glutamate <=> L-Glutamine + 5-Phospho-alpha-D-ribose 1-diphosphate + H2O (R01072, EC 2.4.2.14). Catalysed by amidophosphoribosyltransferase: purF (R6Y96_01250).
  Pyruvate => L-Alanine. L-Alanine + NAD+ + H2O <=> Pyruvate + Ammonia + NADH + H+ (R00396, EC 1.4.1.1). Catalysed by alanine dehydrogenase: R6Y96_08390.
  L-Aspartate <=> Oxaloacetate. L-Aspartate + 2-Oxoglutarate <=> Oxaloacetate + L-Glutamate (R00355, EC 2.6.1.1). Catalysed by aspartate aminotransferase: R6Y96_01190, R6Y96_07540.
  L-Aspartate <=> L-Asparagine. ATP + L-Aspartate + L-Glutamine + H2O <=> AMP + Diphosphate + L-Asparagine + L-Glutamate (R00578, EC 6.3.5.4). Catalysed by asparagine synthase (glutamine-hydrolysing): asnB (R6Y96_00605), asnB (R6Y96_03665), R6Y96_06330.
  L-Aspartate => N6-(1,2-Dicarboxyethyl)-AMP. GTP + IMP + L-Aspartate <=> GDP + Orthophosphate + N6-(1,2-Dicarboxyethyl)-AMP (R01135, EC 6.3.4.4). Catalysed by adenylosuccinate synthase: R6Y96_00920.
  N6-(1,2-Dicarboxyethyl)-AMP => Fumarate. N6-(1,2-Dicarboxyethyl)-AMP <=> Fumarate + AMP (R01083, EC 4.3.2.2). Catalysed by adenylosuccinate lyase: purB (R6Y96_05910).
  L-Aspartate => N-Carbamoyl-L-aspartate. Carbamoyl phosphate + L-Aspartate <=> Orthophosphate + N-Carbamoyl-L-aspartate (R01397, EC 2.1.3.2). Catalysed by aspartate carbamoyltransferase catalytic subunit: pyrB (R6Y96_05030); aspartate carbamoyltransferase regulatory subunit: pyrI (R6Y96_05025).
  L-Aspartate => N-(L-Arginino)succinate. ATP + L-Citrulline + L-Aspartate <=> AMP + Diphosphate + N-(L-Arginino)succinate (R01954, EC 6.3.4.5). Catalysed by argininosuccinate synthase: R6Y96_08345.
  N-(L-Arginino)succinate => Fumarate. N-(L-Arginino)succinate <=> Fumarate + L-Arginine (R01086, EC 4.3.2.1). Catalysed by argininosuccinate lyase: argH (R6Y96_04660).
